Viral life cycle - HIV-1 - Bombus pascuorum (common carder bee)
KEGG pathway bpas03250
Organism: Bombus pascuorum (common carder bee) (Eukaryotes > Animals > Insects > Hymenoptera)
The steps and any description are KEGG's general ones. This genome's genes are matched to them by orthology.
Class: Genetic Information Processing > Information processing in viruses

## Interactions and regulation (reference wiring, genes placed by orthology)
  Hrs binds TSG101.
  Tnpo-SR binds Cpsf6.
  Cpsf6 binds Tnpo-SR.
  Ran binds emb.
  Cdk9 phosphorylates Nelf-A/NELF-B/TH1 and spt4/Spt5.

## Genes
  132913419: furin-like protease 1, isoforms 1/1-X/2 isoform X1 [K01349; EC 3.4.21.75]
  Cdk9 (132916479): cyclin-dependent kinase 9 [K02211; EC 2.7.11.22, 2.7.11.23]
  132908055: CREB-binding protein-like isoform X1 [K04498; EC 2.3.1.48]
  KAT2A (132910743): histone acetyltransferase KAT2A [K06062; EC 2.3.1.48]
  Ran (132907585): GTP-binding nuclear protein Ran [K07936]
  132906520: putative peptidyl-prolyl cis-trans isomerase dodo [K09578; EC 5.2.1.8]
  Snr1 (132908252): SWI/SNF-related matrix-associated actin-dependent regulator of chromatin subfamily B member 1 [K11648]
  132908549: E3 SUMO-protein ligase RanBP2-like isoform X1 [K12172; EC 2.3.2.-]
  Hrs (132913154): hepatocyte growth factor-regulated tyrosine kinase substrate [K12182]
  TSG101 (132916427): ESCRT-I complex subunit TSG101 [K12183]
  shrb (132913659): charged multivesicular body protein 4A/B [K12194]
  Vps20 (132908210): charged multivesicular body protein 6 [K12195]
  Vps4 (132916756): vacuolar protein sorting-associated protein 4 [K12196]
  ALiX (132909759): programmed cell death 6-interacting protein [K12200]
  emb (132910359): exportin-1 [K14290]
  132904596: nuclear pore complex protein Nup153 isoform X1 [K14296]
  Cpsf6 (132909373): cleavage and polyadenylation specificity factor subunit 6 isoform X1 [K14398]
  spt4 (132905028): transcription elongation factor SPT4-A [K15171]
  Spt5 (132914056): transcription elongation factor SPT5 [K15172]
  Nelf-A (132911842): negative elongation factor A [K15179]
  NELF-B (132916519): negative elongation factor B [K15180]
  TH1 (132907525): negative elongation factor C/D [K15181]
  Su(Tpl) (132909988): RNA polymerase II elongation factor ELL [K15183]
  ear (132911293): protein AF-9 isoform X1 [K15187]
  132913771: cyclin T [K15188]
  Tnpo-SR (132910186): transportin-3 [K15436]
  BicD (132906197): protein bicaudal D isoform X1 [K18739]
  Jasper (132910803): PC4 and SFRS1-interacting protein [K25057]
